Organism: Peptostreptococcus russellii. Proteins placed by automatic annotation (unreviewed entries).

Sub-pathway: L-homoserine from L-aspartate
Step 1 of 3: aspartate kinase (EC 2.7.2.4). Genes: SAMN05216454_1107 (A0A1H8IXU8), SAMN05216454_1169 (A0A1H8JQ85), UF10_07705 (A0A2P7PZL9), UF10_05980 (A0A2P7PZR4)
  L-aspartate + ATP = 4-phospho-L-aspartate + ADP [RHEA:23776]
Step 2 of 3: aspartate-semialdehyde dehydrogenase (EC 1.2.1.11). Genes: asd (SAMN05216454_1168, A0A1H8JR63), asd (UF10_05985, A0A2P7PZP0)
  L-aspartate 4-semialdehyde + phosphate + NADP(+) = 4-phospho-L-aspartate + NADPH + H(+) [RHEA:24284]
Step 3 of 3: homoserine dehydrogenase (EC 1.1.1.3). Genes: SAMN05216454_11010 (A0A1H8IXM8), UF10_07690 (A0A2P7PZK8)
  L-homoserine + NADP(+) = L-aspartate 4-semialdehyde + NADPH + H(+) [RHEA:15761]

Sub-pathway: L-methionine from L-homocysteine (MetH route)
Step 1 of 1: methionine synthase (EC 2.1.1.13). Genes: UF10_07545 (A0A2P7PZL2)
  (6S)-5-methyl-5,6,7,8-tetrahydrofolate + L-homocysteine = (6S)-5,6,7,8-tetrahydrofolate + L-methionine [RHEA:11172]

Sub-pathway: O-acetyl-L-homoserine from L-homoserine
Step 1 of 1: homoserine O-acetyltransferase (EC 2.3.1.31). Genes: metAA (UF10_07535, A0A2P7PZN2)
  L-homoserine + acetyl-CoA = O-acetyl-L-homoserine + CoA [RHEA:13701]

Pathway: L-methionine biosynthesis via de novo pathway (amino-acid biosynthesis) in Peptostreptococcus russellii.
